Organism: Ectopseudomonas guguanensis. Proteins placed by automatic annotation (unreviewed entries).

Sub-pathway: CoA from (R)-pantothenate
Step 1 of 5: pantothenate kinase (EC 2.7.1.33). Genes: coaX (SAMN05216213_11221, A0A1H0XBE8)
  (R)-pantothenate + ATP = (R)-4'-phosphopantothenate + ADP + H(+) [RHEA:16373]
Step 3 of 5: phosphopantothenoylcysteine decarboxylase (EC 4.1.1.36); phosphopantothenate--cysteine ligase (CTP) (EC 6.3.2.5). Genes: coaBC (SAMN05216213_104324, A0A1H0U0L4)
  N-[(R)-4-phosphopantothenoyl]-L-cysteine + H(+) = (R)-4'-phosphopantetheine + CO2 [RHEA:16793]
  (R)-4'-phosphopantothenate + L-cysteine + CTP = N-[(R)-4-phosphopantothenoyl]-L-cysteine + CMP + diphosphate + H(+) [RHEA:19397]
Step 4 of 5: pantetheine-phosphate adenylyltransferase (EC 2.7.7.3). Genes: coaD (SAMN05216213_104132, A0A1H0TD56)
  (R)-4'-phosphopantetheine + ATP + H(+) = 3'-dephospho-CoA + diphosphate [RHEA:19801]
Step 5 of 5: dephospho-CoA kinase (EC 2.7.1.24). Genes: coaE (SAMN05216213_102272, A0A1H0N8B9)
  3'-dephospho-CoA + ATP = ADP + CoA + H(+) [RHEA:18245]

Pathway: coenzyme A biosynthesis (cofactor biosynthesis) in Ectopseudomonas guguanensis.
